Organism: Corallincola holothuriorum. Proteins placed by automatic annotation (unreviewed entries).

Sub-pathway: (R)-lactate from methylglyoxal
Step 2 of 2: hydroxyacylglutathione hydrolase (EC 3.1.2.6). Genes: gloB (DU002_07760, A0A368NJN8)
  an S-(2-hydroxyacyl)glutathione + H2O = a 2-hydroxy carboxylate + glutathione + H(+) [RHEA:21864]

Pathway: methylglyoxal degradation (secondary metabolite metabolism) in Corallincola holothuriorum.
